Tetrahydrofolate biosynthesis in Desulforamulus aeronauticus DSM 10349

Class: Cofactor biosynthesis. Proteins placed by automatic annotation (unreviewed entries).

Sub-pathway: 2-amino-4-hydroxy-6-hydroxymethyl-7,8-dihydropteridine diphosphate from 7,8-dihydroneopterin triphosphate
Step 3 of 4: dihydroneopterin aldolase (EC 4.1.2.25). Genes: SAMN02745123_03978 (A0A1M6XC49)
  7,8-dihydroneopterin = 6-hydroxymethyl-7,8-dihydropterin + glycolaldehyde [RHEA:10540]
Step 4 of 4: 2-amino-4-hydroxy-6-hydroxymethyldihydropteridine diphosphokinase (EC 2.7.6.3). Genes: SAMN02745123_03977 (A0A1M6XC31)
  6-hydroxymethyl-7,8-dihydropterin + ATP = (7,8-dihydropterin-6-yl)methyl diphosphate + AMP + H(+) [RHEA:11412]

Sub-pathway: 7,8-dihydrofolate from 2-amino-4-hydroxy-6-hydroxymethyl-7,8-dihydropteridine diphosphate and 4-aminobenzoate
Step 1 of 2: dihydropteroate synthase (EC 2.5.1.15). Genes: SAMN02745123_03979 (A0A1M6XCA1)
  (7,8-dihydropterin-6-yl)methyl diphosphate + 4-aminobenzoate = 7,8-dihydropteroate + diphosphate [RHEA:19949]
